Organism: Oryza alta
Source: MapMan bin assignment (PLAZA 5.0)

Genes assigned to this bin (1):
- GWHGAZTO042156

MapMan bin: Cellular respiration > glycolysis > methylglyoxal degradation > D-lactate dehydrogenase
Identifier: 2.1.2.4
Parent bin: Cellular respiration > glycolysis > methylglyoxal degradation
